One subsystem of 2608999.3 (emmamglass/ProbioticsAndWomensHealth), a genome-scale metabolic model of Cupriavidus cauae: 16 reactions and 35 genes.
The model file names no subsystems; reactions are grouped by the subsystem or pathway that their identifiers have in BiGG, VMH, KEGG or MetaCyc, so a group may be only a fragment of its pathway.
The model names genes by KEGG entries, such as cgd:CR3_1231. These are probably homologs, not this organism's own genes.

reaction | equation | compartment | EC | gene rule | PMID
Imidazole acetaldehyde:NAD+ oxidoreductase | Imidazole acetaldehyde + H2O + NAD <-> 4-Imidazoleacetate + NADH + 2 H+ | cytosol | 1.2.1.3 | cgd:CR3_1231 or rpj:N234_23300 or cgd:CR3_1990 or cgd:CR3_4330 or sld:T261_0279 or cgd:CR3_2485 or ctt:CtCNB1_3907 | -
Histidinol dehydrogenase | L-Histidinol + NAD <-> NADH + H+ + L-Histidinal | cytosol | 1.1.1.23 | cdf:CD630_15820 or cgd:CR3_2525 | -
Histidinal dehydrogenase | L-Histidinal + H2O + NAD <-> L-Histidine + NADH + 2 H+ | cytosol | 1.1.1.23 | cdf:CD630_15820 or cgd:CR3_2525 | -
S-adenosyl-L-methionine:L-histidine Nalpha-methyltransferase | 3 S-Adenosyl-L-methionine + L-Histidine <-> Hercynine + 3 S-Adenosyl-homocysteine + 3 H+ | cytosol | 2.1.1.44 | scl:sce7073 or cti:RALTA_A2191 | -
L-Histidine Ammonia-Lyase (Urocanate-Forming) | L-Histidine -> Urocanate + NH3 | cytosol | 4.3.1.3 | cgd:CR3_2209 or cof:FOZ74_06770 | -
4,5-Dihydro-4-oxo-5-imidazolepropanoate hydro-lyase | 4-Imidazolone-5-propanoate <-> Urocanate + H2O | cytosol | 4.2.1.49 | rsa:RSal33209_1322 or cgd:CR3_2208 | -
4-imidazolone-5-propanoate amidohydrolase | H2O + 4-Imidazolone-5-propanoate -> N-Formimino-L-glutamate | cytosol | 3.5.2.7 | tra:Trad_0914 or cgd:CR3_2206 | -
N-Formimino-L-glutamate iminohydrolase | N-Formimino-L-glutamate + H2O <-> N-Formyl-L-glutamate + NH3 | cytosol | 3.5.3.13 | mno:Mnod_1040 or cgd:CR3_2205 | -
N-Formyl-L-glutamate amidohydrolase | N-Formyl-L-glutamate + H2O <-> L-Glutamate + Formate | cytosol | 3.5.1.68 | cgd:CR3_2204 or cgd:CR3_0906 or cgd:CR3_2813 | -
5-Amino-2-oxopentanoate:2-oxoglutarate aminotransferase | L-Glutamate + imidazole acetol-phosphate <-> L-histidinol-phosphate + 2-Oxoglutarate | cytosol | 2.6.1.9 | cgd:CR3_2524 or cgd:CR3_0691 | -
Phosphoribosyladenosine Triphosphate:Pyrophosphate Phosphoribosyltransferase | ATP + PRPP -> PPi + H+ + Phosphoribosyl-ATP | cytosol | 2.4.2.17 | cbw:RR42_m3842 or cgd:CR3_1691 | -
Phosphoribosyl-Atp Pyrophosphatase | Phosphoribosyl-ATP + H2O -> Phosphoribosyl-AMP + PPi + 2 H+ | cytosol | 3.6.1.31 | psl:Psta_2019 or cgd:CR3_2518 or vff:VITFI_CDS0187 | -
1-(5-phospho-D-ribosyl)-AMP 1,6-hydrolase | H2O + Phosphoribosyl-AMP <-> phosphoribosylformiminoaicar-phosphate | cytosol | 3.5.4.19 | psl:Psta_2019 or cgd:CR3_2519 or vff:VITFI_CDS0187 | -
1-(5-Phosphoribosyl)-5-[(5-Phosphoribosylamino)Methylideneamino]Imidazole-4-Carboxamide Ketol-Isomerase | phosphoribosylformiminoaicar-phosphate <-> phosphoribulosylformimino-AICAR-phosphate | cytosol | 5.3.1.16 | cox:E0W60_26210 | -
GLUTAMIDOTRANS-RXN | L-Glutamine + phosphoribulosylformimino-AICAR-phosphate -> L-Glutamate + H+ + D-erythro-imidazol-glycerol-phosphate + AICAR | cytosol | 2.4.2.-, 4.1.3.-, 4.3.2.10 | cgd:CR3_2522 or rsy:RSUY_05230 or cgd:CR3_2520 | -
D-erythro-1-(Imidazol-4-yl)glycerol 3-phosphate hydro-lyase | D-erythro-imidazol-glycerol-phosphate -> imidazole acetol-phosphate + H2O | cytosol | 4.2.1.19 | cgd:CR3_2523 | -

Genes: psl:Psta_2019, cgd:CR3_2518, vff:VITFI_CDS0187, cgd:CR3_2519, cgd:CR3_1231, rpj:N234_23300, cgd:CR3_1990, cgd:CR3_4330, sld:T261_0279, cgd:CR3_2485, ctt:CtCNB1_3907, cdf:CD630_15820, cgd:CR3_2525, scl:sce7073, cti:RALTA_A2191, cox:E0W60_26210, mno:Mnod_1040, cgd:CR3_2205, cgd:CR3_2204, cgd:CR3_0906, cgd:CR3_2813, cgd:CR3_2523, cgd:CR3_2524, cgd:CR3_0691, rsa:RSal33209_1322, cgd:CR3_2208, tra:Trad_0914, cgd:CR3_2206, cbw:RR42_m3842, cgd:CR3_1691, cgd:CR3_2522, rsy:RSUY_05230, cgd:CR3_2520, cgd:CR3_2209, cof:FOZ74_06770

Subsystem: Histidine metabolism